Central Metabolism in Afifella pfennigii DSM 17143
Subsystem of EMBL GEMs Afifella pfennigii DSM 17143, a genome-scale metabolic model of Afifella pfennigii DSM 17143. It holds 5 reactions and 6 genes.
The model file names no subsystems; reactions are grouped by the subsystem or pathway that their identifiers have in BiGG, VMH, KEGG or MetaCyc, so a group may be only a fragment of its pathway.

1. Glycerol-3-phosphate dehydrogenase (FAD), EC 1.1.99.5
   FAD + Glycerol 3-phosphate → Dihydroxyacetone phosphate + FADH2  (cytosol)
   Genes: WP_026380800.1

2. Inositol 2-dehydrogenase, EC 1.1.1.18
   Myo-Inositol + NAD+ → H+ + NADH + 2-Inosose  (cytosol)
   Genes: WP_026380415.1

3. 3-oxoacid CoA-transferase (Succinyl-CoA: acetoacetate), EC 2.8.3.5
   Acetoacetate + Succinyl-CoA → Acetoacetyl-CoA + Succinate  (cytosol)
   Genes: WP_026380477.1

4. Pyruvate,phosphate dikinase., EC 2.7.9.1
   ATP + Phosphate + Pyruvate → AMP + H+ + Phosphoenolpyruvate + Diphosphate  (cytosol)
   Genes: WP_026381143.1

5. Ribulose-bisphosphate carboxylase, EC 4.1.1.39
   CO2 + H2O + D-Ribulose 1,5-bisphosphate → 2 3-Phospho-D-glycerate + 2 H+  (cytosol)
   Genes: WP_026381468.1 and WP_026381469.1

Genes: WP_026380800.1, WP_026380415.1, WP_026380477.1, WP_026381143.1, WP_026381468.1, WP_026381469.1